Selenocompound metabolism - Providencia rettgeri
KEGG pathway prg00450
Organism: Providencia rettgeri (Prokaryotes > Bacteria > Enterobacteria > Providencia)
The steps and any description are KEGG's general ones. This genome's genes are matched to them by orthology.
Class: Metabolism > Metabolism of other amino acids

## Reactions
* L-Selenocysteine => L-Alanine + Hydrogen selenide. L-Selenocysteine + Reduced acceptor <=> Hydrogen selenide + L-Alanine + Acceptor (R03599, EC 4.4.1.16). Catalysed by cysteine desulfurase / selenocysteine lyase: sufS_1 (RB151_019450), sufS_2 (RB151_029590).
* Hydrogen selenide => Selenophosphoric acid. ATP + Hydrogen selenide + H2O <=> AMP + Selenophosphoric acid + Orthophosphate (R03595, EC 2.7.9.3). Catalysed by selenide, water dikinase: selD (RB151_023770).
* L-Seryl-tRNA(Sec) + Selenophosphoric acid => L-Selenocysteinyl-tRNA(Sec). L-Seryl-tRNA(Sec) + Selenophosphoric acid <=> L-Selenocysteinyl-tRNA(Sec) + Orthophosphate (R08219, EC 2.9.1.1). Catalysed by L-seryl-tRNA(Ser) seleniumtransferase: selA_1 (RB151_037200), selA_2 (RB151_044570).
* Selenate => Adenylyl selenate. ATP + Selenate <=> Diphosphate + Adenylyl selenate (R04929, EC 2.7.7.4). Catalysed by sulfate adenylyltransferase subunit 1: cysN (RB151_034940); sulfate adenylyltransferase subunit 2: cysD (RB151_034950).
* Se-Methyl-L-selenocysteine => Methaneselenol. Se-Methyl-L-selenocysteine + H2O <=> Pyruvate + Ammonia + Methaneselenol (R09366, EC 4.4.1.1). Catalysed by cystathionine gamma-lyase: metC_3 (RB151_031470).
* L-Selenocysteine => L-Selenocystathionine. O-Phosphorylhomoserine + L-Selenocysteine <=> L-Selenocystathionine + Orthophosphate (R04944, EC 2.5.1.48). Catalysed by cystathionine gamma-synthase: metB (RB151_043200).
* L-Selenocystathionine => Selenohomocysteine. L-Selenocystathionine + H2O <=> Selenohomocysteine + Ammonia + Pyruvate (R04941, EC 4.4.1.13). Catalysed by cysteine-S-conjugate beta-lyase: metC_1 (RB151_006910), metC_2 (RB151_031440).
* Selenohomocysteine => L-Selenomethionine. Selenohomocysteine + 5-Methyltetrahydropteroyltri-L-glutamate <=> L-Selenomethionine + Tetrahydropteroyltri-L-glutamate (R09365, EC 2.1.1.13, 2.1.1.14). Catalysed by 5-methyltetrahydrofolate--homocysteine methyltransferase: metH (RB151_004390); 5-methyltetrahydropteroyltriglutamate--homocysteine methyltransferase: metE (RB151_005630), xecA1 (RB151_021750).
* L-Selenomethionine => Methaneselenol. L-Selenomethionine + H2O <=> Methaneselenol + Ammonia + 2-Oxobutanoate (R04770, EC 4.4.1.1, 4.4.1.11). Catalysed by cystathionine gamma-lyase: metC_3; methionine-gamma-lyase: mdeA_2 (RB151_035050).
* L-Selenomethionine => Selenomethionyl-tRNA(Met). ATP + L-Selenomethionine + tRNA(Met) <=> AMP + Diphosphate + Selenomethionyl-tRNA(Met) (R04773, EC 6.1.1.10). Catalysed by methionyl-tRNA synthetase: metG (RB151_012260).
* L-Selenocysteine => L-Selenocystathionine. O-Succinyl-L-homoserine + L-Selenocysteine <=> L-Selenocystathionine + Succinate (R04946, EC 2.5.1.48). Catalysed by cystathionine gamma-synthase: metB.
* Selenite => Hydrogen selenide. Hydrogen selenide + 3 NADP+ + 3 H2O <=> Selenite + 3 NADPH + 5 H+ (R03596, EC 1.8.1.9). Catalysed by thioredoxin reductase (NADPH): trxB (RB151_012820).
* Methylselenic acid => Methaneselenol. 2 NADPH + 2 H+ + Methylselenic acid <=> 2 NADP+ + 2 H2O + Methaneselenol (R09372, EC 1.8.1.9). Catalysed by thioredoxin reductase (NADPH): trxB.
